A KEGG organism pathway
Organism: Agrilus planipennis (emerald ash borer) (Eukaryotes > Animals > Insects > Coleoptera)
Genes are placed on KEGG's reference pathway by orthology. The organism may not use every step.

## Genes
- Ogg1 (108739505): N-glycosylase/DNA lyase [K03660; EC 3.2.2.-, 4.2.99.18]
- Nthl1 (108744104): endonuclease III-like protein 1 isoform X1 [K10773; EC 3.2.2.-, 4.2.99.18]
- Smug (108739102): single-strand selective monofunctional uracil DNA glycosylase [K10800; EC 3.2.2.-]
- 108745209: uncharacterized protein LOC108745209 isoform X1 [K10801; EC 3.2.2.-]
- Tdg (108737596): uncharacterized protein LOC108737596 isoform X1 [K20813; EC 3.2.2.29]
- Rrp1 (108736149): recombination repair protein 1 isoform X1 [K10771; EC 3.1.11.2]
- PNKP (108736947): uncharacterized protein F21D5.5 [K08073; EC 3.1.3.32, 2.7.1.78]
- gkt (108744758): probable tyrosyl-DNA phosphodiesterase [K10862; EC 3.1.4.-]
- 108737929: DNA polymerase beta [K02330; EC 2.7.7.7, 4.2.99.-]
- Dsp1 (108743314): high mobility group protein DSP1 [K10802]
- Parp1 (108744279): poly [ADP-ribose] polymerase [K24070; EC 2.4.2.30]
- 108745068: uncharacterized protein LOC108745068 isoform X1 [K07759; EC 3.2.1.143]
- 108734701: poly(ADP-ribose) glycohydrolase [K07759; EC 3.2.1.143]
- 108734474: poly(ADP-ribose) glycohydrolase ARH3-like [K11687; EC 3.2.1.143]
- 108738997: LOW QUALITY PROTEIN: poly(ADP-ribose) glycohydrolase ARH3-like [K11687; EC 3.2.1.143]
- 108740333: myb-like protein V [K10863; EC 3.6.1.70, 3.6.1.71, 3.6.1.72]
- 108734079: aprataxin-like [K10863; EC 3.6.1.70, 3.6.1.71, 3.6.1.72]
- XRCC1 (108743550): DNA repair protein XRCC1 [K10803]
- DNApol-gamma35 (108735959): DNA polymerase subunit gamma-2, mitochondrial [K02333]
- DNAlig3 (108734741): DNA ligase 3 [K10776; EC 6.5.1.1]
- PolD1 (108745123): DNA polymerase delta catalytic subunit isoform X1 [K02327; EC 2.7.7.7]
- PolD2 (108741850): DNA polymerase delta subunit 2 [K02328]
- 108740915: DNA polymerase delta subunit 3-like [K03504]
- DNApol-epsilon255 (108737407): DNA polymerase epsilon catalytic subunit A [K02324; EC 2.7.7.7]
- DNApol-epsilon58 (108734415): DNA polymerase epsilon subunit 2 [K02325; EC 2.7.7.7]
- Chrac-14 (108735522): DNA polymerase epsilon subunit 3 [K02326; EC 2.7.7.7]
- 112905367: proliferating cell nuclear antigen-like [K04802]
- 108738915: proliferating cell nuclear antigen-like [K04802]
- 108743146: proliferating cell nuclear antigen [K04802]
- Gnf1 (108737739): replication factor C subunit 1 [K10754]
- 108733102: replication factor C subunit 4 isoform X1 [K10755]
- RfC4 (108737597): replication factor C subunit 2 [K10755]
- RfC3 (108740484): replication factor C subunit 5 [K10756]
- RfC38 (108734306): replication factor C subunit 3 [K10756]
- Fen1 (108744458): flap endonuclease 1 [K04799; EC 3.1.-.-]
- DNAlig1 (108737199): DNA ligase 1 isoform X1 [K10747; EC 6.5.1.1, 6.5.1.6, 6.5.1.7]

Name of this pathway: Base excision repair - Agrilus planipennis (emerald ash borer)
KEGG pathway apln03410
Class: Genetic Information Processing > Replication and repair
